Heme O biosynthesis in Agrobacterium tumefaciens

Class: Porphyrin-containing compound metabolism. Proteins placed by automatic annotation (unreviewed entries).

Sub-pathway: heme O from protoheme
Step 1 of 1: heme o synthase (EC 2.5.1.141). Genes: ctaB (RU07_13565, A0A0D0J7K8)
  heme b + (2E,6E)-farnesyl diphosphate + H2O = Fe(II)-heme o + diphosphate [RHEA:28070]
